Amino acid metabolism > glutamate group amino acid biosynthesis > histidine > bifunctional phosphoribosyl-ATP diphosphatase and phosphoribosyl-AMP cyclohydrolase
Beta vulgaris subsp. vulgaris, MapMan bin assignment (MapMan store resource 534)

Identifier: 4.1.2.3
Parent bin: Amino acid metabolism > glutamate group amino acid biosynthesis > histidine

Genes assigned to this bin (1):
- bv5_114450_fjqu
